Organism: Musa acuminata
Source: BananaCyc enzyme list, placed on PMN pathways by enzyme name (computationally predicted pathway/genome database)

Steps:
1. 3 H+ + (E)-4-coumaroyl-CoA + 3 malonyl-CoA => naringenin chalcone + 3 CO2 + 4 coenzyme A (EC 2.3.1.74)
   enzyme: naringenin-chalcone synthase, encoded by MA10_G12390, MA10_G12450, MA11_G24610, MA11_G24620, MA06_G09770, MA06_G09780, MA06_G12370, MA06_G17870, MA03_G23650
2. naringenin chalcone => (2S)-naringenin (EC 5.5.1.6)
   enzyme: Chalcone isomerase, encoded by MA11_G21950, MA08_G03230, MA04_G17380, MA08_G19390, MA08_G19920, MA03_G07880
3. (2S)-naringenin + dioxygen + NADPH => (2S)-eriodictyol + NADP+ + H2O (EC 1.14.14.82)
   enzyme: flavonoid 3'-monooxygenase, encoded by MA01_G03120, MA10_G08690, MA05_G26350, MA11_G06780, MA06_G22120, MA01_G17890, MA06_G32760, MA02_G05270, MA03_G31570, MA07_G18830, MA04_G24280, MA08_G20760, MA08_G20780, MA08_G20790, MA00_G04350, MA05_G08620
4. (2S)-eriodictyol + dioxygen + 2-oxoglutarate => (+)-taxifolin + CO2 + succinate (EC 1.14.11.9)
   no enzyme is linked to this step in the database
5. (+)-taxifolin + 2-oxoglutarate + dioxygen => quercetin + succinate + CO2 + H2O (EC 1.14.20.6)
   enzyme: Flavonol synthase, encoded by MA10_G25110, MA10_G25120, MA06_G24610, MA07_G08200, MA07_G15430, MA04_G07740, MA02_G21040, MA03_G06970, MA08_G24030, MA09_G14760, MA05_G08170
6. H+ + (2S)-eriodictyol + NADPH + dioxygen => (2S)-dihydrotricetin + NADP+ + H2O (EC 1.14.13.88)
   no enzyme is linked to this step in the database
   follows step 3
7. (2S)-eriodictyol + 2-oxoglutarate + dioxygen => luteolin + succinate + CO2 + H2O (EC 1.14.11.22)
   no enzyme is linked to this step in the database
   follows step 3
8. (2S)-naringenin + 2-oxoglutarate + dioxygen => (+)-dihydrokaempferol + succinate + CO2 (EC 1.14.11.9)
   no enzyme is linked to this step in the database
   follows step 2
9. (+)-dihydrokaempferol + 2-oxoglutarate + dioxygen => kaempferol + succinate + CO2 + H2O + H+ (EC 1.14.11.23)
   enzyme: Flavonol synthase, encoded by MA10_G25110, MA10_G25120, MA06_G24610, MA07_G08200, MA07_G15430, MA04_G07740, MA02_G21040, MA03_G06970, MA08_G24030, MA09_G14760, MA05_G08170
10. (2S)-naringenin + 2-oxoglutarate + dioxygen => apigenin + succinate + CO2 + H2O + H+ (EC 1.14.11.22)
   no enzyme is linked to this step in the database
   follows step 2

Genes (42): MA10_G12390, MA10_G12450, MA11_G24610, MA11_G24620, MA06_G09770, MA06_G09780, MA06_G12370, MA06_G17870, MA03_G23650, MA11_G21950, MA08_G03230, MA04_G17380, MA08_G19390, MA08_G19920, MA03_G07880, MA01_G03120, MA10_G08690, MA05_G26350, MA11_G06780, MA06_G22120, MA01_G17890, MA06_G32760, MA02_G05270, MA03_G31570, MA07_G18830, MA04_G24280, MA08_G20760, MA08_G20780, MA08_G20790, MA00_G04350, MA05_G08620, MA10_G25110, MA10_G25120, MA06_G24610, MA07_G08200, MA07_G15430, MA04_G07740, MA02_G21040, MA03_G06970, MA08_G24030, MA09_G14760, MA05_G08170

Pathway name: flavonoid biosynthesis (in equisetum)

Identifier: PWY-6787
Pathway class: Flavonoid Biosynthesis
Evidence in the reference record: computational

Summary (from the reference record of this pathway):
Flavonoids are secondary metabolites formed from phenylpropanoid and fatty acid derivatives and have important functions, acting as UV-B protectors [PMID 11724379], attractors of pollinators and seed dispersers, insect feeding attractors, anti-feedants, signal molecules in legume-rhizobium bacteria interactions [PMID 3738520], and fungicides. Flavonoids have also received a lot of attention due to their effect of human health. In some plant species, flavonoids are required for fertility, but this is not the case in Arabidopsis [PMID 8672888]. Biosynthesis is thought to occur in the cytoplasm through enzymes that are associated with the endoplasmatic reticulum membranes [PMID 3321063] where the enzymes form a large, macromolecular complex [PMID 10536025]. The structure of the major flavonoids in Arabidopsis have recently been described [PMID 10514319]. Under greenhouse conditions, only kaempferol glycosides accumulate in Arabidopsis. With higher UV exposure, quercetin metabolites can be detected as well [PMID 10514319]. Most flavonoids accumulate in the vacuole, the cuticular wax and in the cell wall [PMID 10975502]. Flavonoids are secondary metabolites formed from phenylpropanoid and fatty acid derivatives and have important functions, acting as UV-B protectors [PMID 11724379], attractors of pollinators and seed dispersers, insect feeding attractors, anti-feedants, signal molecules in legume-rhizobium bacteria interactions [PMID 3738520], and fungicides. Flavonoids have also received a lot of attention due to their effect of human health. In some plant species, flavonoids are required for fertility, but this is not the case in Arabidopsis [PMID 8672888]. Biosynthesis is thought to occur in the cytoplasm through enzymes that are associated with the endoplasmic reticulum membranes [PMID 3321063] where the enzymes form a large, macromolecular complex [PMID 10536025]. The structure of the major flavonoids in Arabidopsis have recently been described [PMID 10514319]. Under greenhouse conditions, only kaempferol glycosides accumulate in Arabidopsis. With higher UV exposure, quercetin metabolites can be detected as well [PMID 10514319]. Most flavonoids accumulate in the vacuole, the cuticular wax and in the cell wall [PMID 10975502]. Flavonoids constitute a relatively diverse family of aromatic molecules that are derived from Phenylalanine and malonyl-coenzyme A (CoA; via the fatty acidic pathway). [PMID 11402179] There are six major subgroups found in most higher plants: the chalcones, flavones, flavonols, flavandiols, anthocyanins, and condensed tannins (proanthocyanidins); a seventh group, the aurones, are not ubiquitos. Isoflavonoids are found mostly in legumes but also in a small number of non-legume plants and another specialized form of flavonoids, the phlobaphenes (monomers: 3-deoxyanthocyanins), have been detected in only a few species so far. Stilbenes, closely related to flavonoids, are synthesized by yet another group of unrelated species. About this pathway Equisetum arvense L (horsetail) grows in moist areas of temperate regions. The shoot has high levels of silicate and has been traditionally used as a cleansing agent. It is also used for a wide range of medicinal uses as it has a number of secondary metabolites that are bioactive agents[PMID 21301385]. The infertile shoots posses high levels of flavonoids, caffeic esters and complex glucosides. The fertile portion or the sporophyte lacks flavonoids. The equisetum flavonoids were shown to have antioxidant, germination-inhibitory and hepatoprotective effects [PMID 20170379], [PMID 20011829]. The protoflavones; protoapigenin and protogenkwaninare are promising anticarcinogenic agents. This pathway shows the flavonoid biosynthesis in infertile shoots of horsetail. 2-oxoglutarate-dependent dioxygenases convert flavonones, like NAR or eriodictyol, to flavones, dihydroflavonols and flavonols. The expression of flavone synthase I was demonstrated for the first time to occur in a plant taxon outside of Apiaceae [PMID 21353683].
